Target: BIRC5
Organism: Homo sapiens
Evidence: text mining, prediction, high-throughput screens or automatic expansion of pathway diagrams; not curated as such by hand
Identifier: O15392
Protein name: Baculoviral IAP repeat-containing protein 5

Text-mined or predicted regulation:
CDK2 (Cyclin-dependent kinase 2) acts on BIRC5 [NetworKIN, Sparser; PMID 17570479, 12150824]
PAK2 (Serine/threonine-protein kinase PAK 2) acts on BIRC5 [Sparser; PMID 11733216, 21289859]
ZC3H12D (Probable ribonuclease ZC3H12D) acts on BIRC5 [Sparser; PMID 11733216, 21289859]
MAPK14 (Mitogen-activated protein kinase 14) acts on BIRC5 [NetworKIN; PMID 17570479]
PPARG (Peroxisome proliferator-activated receptor gamma) acts on BIRC5 [REACH; PMID 21765467]
PRKCA (Protein kinase C alpha type) acts on BIRC5 [NetworKIN; PMID 17570479]
TP53RK (EKC/KEOPS complex subunit TP53RK) acts on BIRC5 [REACH, Sparser; PMID 29483219]
MYC (Myc proto-oncogene protein) induces transcription of BIRC5 [ExTRI, GEREDB; PMID 17170079, 19287963, 19602047, 20508797]
BHLHE40 (Class E basic helix-loop-helix protein 40) induces transcription of BIRC5 [ExTRI, GEREDB; PMID 16462771]
GTF3A (Transcription factor IIIA) induces transcription of BIRC5 [ExTRI; PMID 18979278]
IRF1 (Interferon regulatory factor 1) represses transcription of BIRC5 [GEREDB; PMID 15548708]
SMAD2 (SMAD family member 2) induces transcription of BIRC5 [GEREDB; PMID 18504435]
SMAD3 (SMAD family member 3) induces transcription of BIRC5 [GEREDB; PMID 18504435]
SMAD5 (SMAD family member 5) represses transcription of BIRC5 [GEREDB; PMID 16618753]
SRF (Serum response factor) induces transcription of BIRC5 [GEREDB; PMID 20739623]
Transcription factors without a cited paper, each regulates transcription of BIRC5: ETS1, TFAP2C [PAZAR, DoRothEA confidence D]
Phosphorylation at Thr34 by CCNB1 [REACH, Sparser; PMID 10949038, 16762323, 18936249, 19470789, 21765467, 28392503, 32373497]; PAK2 [Sparser; PMID 11733216, 21289859]; ZC3H12D [Sparser; PMID 11733216, 21289859]; BIRC5 [Sparser; PMID 12150824, 32373497]; CDK2 [KEA, Sparser; PMID 17570479, 12150824]; TP53RK [REACH, Sparser; PMID 29483219]; PPARG [REACH; PMID 21765467]; MAPK14 [KEA; PMID 17570479]
Phosphorylation at Thr117 by PRKCA [KEA; PMID 17570479]